# CFAP141
Organism: Homo sapiens
Evidence: text mining, prediction, high-throughput screens or automatic expansion of pathway diagrams; not curated as such by hand
Identifier: Q5VU69
Protein name: Cilia- and flagella-associated protein 141

Text-mined or predicted regulation:
1. Transcription factors without a cited paper, each regulates transcription of CFAP141: CTCF, E2F1 [PAZAR, DoRothEA confidence D]